A KEGG organism pathway
Organism: Mycoplasmopsis synoviae 53 (Prokaryotes > Bacteria > Mycoplasmatota > Mycoplasmopsis)
The steps and any description are KEGG's general ones. This genome's genes are matched to them by orthology.

## Reactions
- 3-Dehydro-L-gulonate 6-phosphate => L-Xylulose 5-phosphate. 3-Dehydro-L-gulonate 6-phosphate + H+ <=> L-Xylulose 5-phosphate + CO2 (R07125, EC 4.1.1.85). Catalysed by 3-dehydro-L-gulonate-6-phosphate decarboxylase: sgaH (MS53_0029).
- D-Ribulose 5-phosphate <=> D-Xylulose 5-phosphate (R01529, EC 5.1.3.1). Catalysed by ribulose-phosphate 3-epimerase: rpe (MS53_0119).
- L-Ribulose 5-phosphate <=> L-Xylulose 5-phosphate (R03244, EC 5.1.3.22). Catalysed by L-ribulose-5-phosphate 3-epimerase: sgaU (MS53_0030).
- L-Ribulose 5-phosphate <=> D-Xylulose 5-phosphate (R05850, EC 5.1.3.4). Catalysed by L-ribulose-5-phosphate 4-epimerase: sgaE (MS53_0031).

Name of this pathway: Pentose and glucuronate interconversions - Mycoplasmopsis synoviae 53
KEGG pathway msy00040
Class: Metabolism > Carbohydrate metabolism
